Photosystem II in Chenggangzhangella methanolivorans CHL1

Genome GCF_019797865.1 (Alphaproteobacteria); 1 of 26 orthologous groups present.

- PsbD, Photosystem II reaction center D2, PsbD (COG5719): K6K41_RS01785 (WP_261403679.1, 279 aa)
Not found in this genome: PsbA (COG5716), PsbB (COG5717), PsbC (COG5718), PsbE (COG5720), PsbF (COG5721), PsbH (COG5722), PsbI (COG5723), PsbJ (COG5724), PsbK (COG5725), PsbL (COG5726), PsbM (COG5727), PsbN (COG5728), PsbO (COG5729), PsbP (COG5730), PsbT (COG5731), PsbW (COG5732), PsbX (COG5733), PsbY (COG5734), PsbZ (COG5735), Psb27 (COG5736), PsbU (COG5737), PsbV (COG5738), PsbQ (COG5739), THF1 (COG5740), Ycf12 (COG5741)
